CTP biosynthesis via de novo pathway in Acinetobacter beijerinckii CIP 110307

Class: Pyrimidine metabolism. Proteins placed by automatic annotation (unreviewed entries).

Sub-pathway: UDP from UMP (UMPK route)
Step 1 of 1: UMP kinase (EC 2.7.4.22). Genes: pyrH (F933_00891, N9FK57)
  UMP + ATP = UDP + ADP [RHEA:24400]

Sub-pathway: CTP from UDP
Step 2 of 2: CTP synthase (glutamine hydrolyzing) (EC 6.3.4.2). Genes: pyrG (F933_01033, N9EC65)
  UTP + L-glutamine + ATP + H2O = CTP + L-glutamate + ADP + phosphate + 2 H(+) [RHEA:26426]
  L-glutamine + H2O = L-glutamate + NH4(+) [RHEA:15889]
  UTP + NH4(+) + ATP = CTP + ADP + phosphate + 2 H(+) [RHEA:16597]
